MapMan bin: Protein biosynthesis > ribosome biogenesis > large ribosomal subunit (LSU) > LSU proteome > component RPL37a
Species: Setaria viridis
Database: MapMan bin assignment (PLAZA 5.0)
Identifier: 17.1.2.1.40
Parent bin: Protein biosynthesis > ribosome biogenesis > large ribosomal subunit (LSU) > LSU proteome

Genes assigned to this bin (2):
- LOC117858129 (large ribosomal subunit protein eL43z)
- LOC117865848 (large ribosomal subunit protein eL43z)
